Glycolysis in Sedimentisphaera salicampi

Class: Carbohydrate degradation. Proteins placed by automatic annotation (unreviewed entries).

Sub-pathway: D-glyceraldehyde 3-phosphate and glycerone phosphate from D-glucose
Step 2 of 4: glucose-6-phosphate isomerase (EC 5.3.1.9). Genes: pgi (STSP1_00998, A0A1W6LLG2)
  alpha-D-glucose 6-phosphate = beta-D-fructose 6-phosphate [RHEA:11816]
Step 3 of 4: diphosphate--fructose-6-phosphate 1-phosphotransferase (EC 2.7.1.90). Genes: pfp (STSP1_02338, A0A1W6LQA4)
  beta-D-fructose 6-phosphate + diphosphate = beta-D-fructose 1,6-bisphosphate + phosphate + H(+) [RHEA:13613]
Step 3 of 4: 6-phosphofructokinase (EC 2.7.1.11). Genes: pfkA (STSP1_00280, A0A1W6LJJ2)
  beta-D-fructose 6-phosphate + ATP = beta-D-fructose 1,6-bisphosphate + ADP + H(+) [RHEA:16109]
Step 3 of 4: 6-phosphofructokinase (EC 2.7.1.11); diphosphate--fructose-6-phosphate 1-phosphotransferase (EC 2.7.1.90). Genes: pfkA1 (STSP1_00339, A0A1W6LJJ6)
  beta-D-fructose 6-phosphate + ATP = beta-D-fructose 1,6-bisphosphate + ADP + H(+) [RHEA:16109]
  beta-D-fructose 6-phosphate + diphosphate = beta-D-fructose 1,6-bisphosphate + phosphate + H(+) [RHEA:13613]

Sub-pathway: D-glyceraldehyde 3-phosphate from glycerone phosphate
Step 1 of 1: triose-phosphate isomerase (EC 5.3.1.1). Genes: tpiA (STSP1_01845, A0A1W6LNR6)
  D-glyceraldehyde 3-phosphate = dihydroxyacetone phosphate [RHEA:18585]

Sub-pathway: pyruvate from D-glyceraldehyde 3-phosphate
Step 2 of 5: phosphoglycerate kinase (EC 2.7.2.3). Genes: pgk (STSP1_00416, A0A1W6LJW9)
  (2R)-3-phosphoglycerate + ATP = (2R)-3-phospho-glyceroyl phosphate + ADP [RHEA:14801]
Step 3 of 5: phosphoglycerate mutase (2,3-diphosphoglycerate-dependent) (EC 5.4.2.11); phosphoglycerate mutase (2,3-diphosphoglycerate-independent) (EC 5.4.2.12). Genes: gpmI (STSP1_02185, A0A1W6LPV7)
  (2R)-2-phosphoglycerate = (2R)-3-phosphoglycerate [RHEA:15901]
Step 4 of 5: phosphopyruvate hydratase (EC 4.2.1.11). Genes: eno (STSP1_00411, A0A1W6LJS7)
  (2R)-2-phosphoglycerate = phosphoenolpyruvate + H2O [RHEA:10164]
